Organism: Pedobacter cryotolerans. Proteins placed by automatic annotation (unreviewed entries).

Sub-pathway: thiamine diphosphate from thiamine phosphate
Step 1 of 1: thiamine-phosphate kinase (EC 2.7.4.16). Genes: thiL (FA045_00495, A0A4U1CFG1)
  thiamine phosphate + ATP = thiamine diphosphate + ADP [RHEA:15913]

Pathway: thiamine diphosphate biosynthesis (cofactor biosynthesis) in Pedobacter cryotolerans.
